CDP-diacylglycerol biosynthesis in Gemmatimonas phototrophica

Class: Phospholipid metabolism. Proteins placed by automatic annotation (unreviewed entries).

Sub-pathway: CDP-diacylglycerol from sn-glycerol 3-phosphate
Step 3 of 3: phosphatidate cytidylyltransferase (EC 2.7.7.41). Genes: GEMMAAP_09530 (A0A143BK71)
  a 1,2-diacyl-sn-glycero-3-phosphate + CTP + H(+) = a CDP-1,2-diacyl-sn-glycerol + diphosphate [RHEA:16229]
